Organism: Oryza brachyantha
Source: MapMan bin assignment (PLAZA 5.0)

Genes assigned to this bin (1):
- LOC102715318 (probable (S)-ureidoglycine aminohydrolase)

MapMan bin: Nucleotide metabolism > purines > catabolism > ureidoglycine aminohydrolase
Identifier: 6.1.5.9
Parent bin: Nucleotide metabolism > purines > catabolism
